# Predicted complex LRAT-RBIS
Organism: Homo sapiens
Complex Portal accession: CPX-13828

Components:
- LRAT (Lecithin retinol acyltransferase, UniProt O95237)
- RBIS (Ribosomal biogenesis factor, UniProt Q8N0T1)

hu.MAP: huMAP3_11864.1
Evidence: machine learning method evidence used in automatic assertion (ECO:0008004)